# RNA biosynthesis > transcriptional regulation > transcription factor (PLATZ)

Organism: Arabidopsis thaliana
Source: MapMan bin assignment (PLAZA 5.0)

Genes assigned to this bin (12):
AT1G76590, AT1G31040, AT2G01818, AT1G32700, AT2G27930, AT2G12646, AT1G21000, AT3G60670, AT1G43000, AT5G46710, AT4G17900, AT3G50808

Identifier: 15.5.41
Parent bin: RNA biosynthesis > transcriptional regulation
